Ether lipid metabolism - Aythya fuligula (tufted duck)
KEGG pathway aful00565
Organism: Aythya fuligula (tufted duck) (Eukaryotes > Animals > Birds > Anseriformes)
Derived from the reference map by orthology, which does not show that the pathway is active here.
Class: Metabolism > Lipid metabolism

[Sulfoglycolipids biosynthesis, ceramide/1-alkyl-2-acylglycerol => sulfatide/seminolipid (module M00067, complete in this genome)]
1) N-Acylsphingosine => Galactosylceramide. UDP-alpha-D-galactose + N-Acylsphingosine <=> UDP + Galactosylceramide (R01500, EC 2.4.1.47). Catalysed by ceramide galactosyltransferase: UGT8 (116489127), 116491423.
2) Galactosylceramide => Sulfatide. 3'-Phosphoadenylyl sulfate + Galactosylceramide <=> Adenosine 3',5'-bisphosphate + Sulfatide (R04017, EC 2.8.2.11). Catalysed by galactosylceramide sulfotransferase: GAL3ST1 (116496282).
3) New starting compound: 1-Alkyl-2-acylglycerol => Galactosyl-1-alkyl-2-acylglycerol. 1-Alkyl-2-acylglycerol + UDP-alpha-D-galactose <=> Galactosyl-1-alkyl-2-acylglycerol + UDP (R10804, EC 2.4.1.47). Catalysed by ceramide galactosyltransferase: UGT8, 116491423.
4) Galactosyl-1-alkyl-2-acylglycerol => Seminolipid. 3'-Phosphoadenylyl sulfate + Galactosyl-1-alkyl-2-acylglycerol <=> Adenosine 3',5'-bisphosphate + Seminolipid (R10805, EC 2.8.2.11). Catalysed by galactosylceramide sulfotransferase: GAL3ST1.

[Further reactions]
  O-1-Alk-1-enyl-2-acyl-sn-glycero-3-phosphoethanolamine => 1-(1-Alkenyl)-sn-glycero-3-phosphoethanolamine. O-1-Alk-1-enyl-2-acyl-sn-glycero-3-phosphoethanolamine + H2O <=> 1-(1-Alkenyl)-sn-glycero-3-phosphoethanolamine + Carboxylate (R07379, EC 3.1.1.4). Catalysed by secretory phospholipase A2: 116497489, 116497709, 116497738, 116502386, PLA2G12A (116488546), 116495374, PLA2G1B (116496179), PLA2G12B (116491601); cytosolic phospholipase A2: PLA2G4A (116491943), PLA2G4C (116498294), 116489567, 116489876, 116489886, 116489887, 116489921, PLA2G4F (116489997), 116490054, 116490067; calcium-independent phospholipase A2: PLA2G6 (116500250).
  1-(1-Alkenyl)-sn-glycero-3-phosphoethanolamine => 1-(1-Alkenyl)-sn-glycerol. 1-(1-Alkenyl)-sn-glycero-3-phosphoethanolamine + H2O <=> 1-(1-Alkenyl)-sn-glycerol + Ethanolamine phosphate (R07380, EC 3.1.4.-). Catalysed by ectonucleotide pyrophosphatase/phosphodiesterase family member 6: ENPP6 (116488964).
  1-(1-Alkenyl)-sn-glycero-3-phosphoethanolamine => 1-(1-Alkenyl)-sn-glycero-3-phosphate. 1-(1-Alkenyl)-sn-glycero-3-phosphoethanolamine + H2O <=> 1-(1-Alkenyl)-sn-glycero-3-phosphate + Ethanolamine (R07388, EC 3.1.4.39). Catalysed by ectonucleotide pyrophosphatase/phosphodiesterase family member 2: ENPP2 (116485814); lysophospholipase D: GDPD1 (116497237).
  O-1-Alk-1-enyl-2-acyl-sn-glycero-3-phosphoethanolamine <=> 1-Alkenyl-2-acylglycerol. O-1-Alk-1-enyl-2-acyl-sn-glycero-3-phosphoethanolamine + CMP <=> 1-Alkenyl-2-acylglycerol + CDP-ethanolamine (R07384, EC 2.7.8.1). Catalysed by ethanolaminephosphotransferase: SELENOI (116488073), 116485714; choline/ethanolamine phosphotransferase: CEPT1 (116498742).
  O-1-Alk-1-enyl-2-acyl-sn-glycero-3-phosphoethanolamine => 2-Acyl-1-(1-alkenyl)-sn-glycero-3-phosphate. O-1-Alk-1-enyl-2-acyl-sn-glycero-3-phosphoethanolamine + H2O <=> 2-Acyl-1-(1-alkenyl)-sn-glycero-3-phosphate + Ethanolamine (R07385, EC 3.1.4.4). Catalysed by phospholipase D1/2: PLD1 (116492324); phospholipase D3/4: PLD4 (116490310), PLD3 (116501549).
  1-Alkyl-2-acetyl-sn-glycerol => 2-Acetyl-1-alkyl-sn-glycero-3-phosphocholine. CDP-choline + 1-Alkyl-2-acetyl-sn-glycerol <=> CMP + 2-Acetyl-1-alkyl-sn-glycero-3-phosphocholine (R04321, EC 2.7.8.2). Catalysed by diacylglycerol cholinephosphotransferase: CHPT1 (116488058); choline/ethanolamine phosphotransferase: CEPT1.
  2-Acetyl-1-alkyl-sn-glycero-3-phosphocholine => 1-Organyl-2-lyso-sn-glycero-3-phosphocholine. 2-Acetyl-1-alkyl-sn-glycero-3-phosphocholine + H2O <=> 1-Organyl-2-lyso-sn-glycero-3-phosphocholine + Acetate (R04452, EC 3.1.1.47). Catalysed by platelet-activating factor acetylhydrolase: PLA2G7 (116487160), PAFAH2 (116498114); platelet-activating factor acetylhydrolase IB subunit alpha: PAFAH1B1 (116497360); platelet-activating factor acetylhydrolase IB subunit beta/gamma: PAFAH1B2 (116497839).
  1-Organyl-2-lyso-sn-glycero-3-phosphocholine => 2-Acetyl-1-alkyl-sn-glycero-3-phosphocholine. Acetyl-CoA + 1-Organyl-2-lyso-sn-glycero-3-phosphocholine <=> CoA + 2-Acetyl-1-alkyl-sn-glycero-3-phosphocholine (R03437, EC 2.3.1.67). Catalysed by lysophosphatidylcholine acyltransferase / lyso-PAF acetyltransferase: LPCAT2 (116493933), LPCAT1 (116485499).
  1-Organyl-2-lyso-sn-glycero-3-phosphocholine => 1-Radyl-2-acyl-sn-glycero-3-phosphocholine. Acyl-CoA + 1-Organyl-2-lyso-sn-glycero-3-phosphocholine <=> CoA + 1-Radyl-2-acyl-sn-glycero-3-phosphocholine (R03438, EC 2.3.1.23). Catalysed by lysophosphatidylcholine acyltransferase / lyso-PAF acetyltransferase: LPCAT2, LPCAT1.
  1-Radyl-2-acyl-sn-glycero-3-phosphocholine => 1-Organyl-2-lyso-sn-glycero-3-phosphocholine. 1-Radyl-2-acyl-sn-glycero-3-phosphocholine + H2O <=> 1-Organyl-2-lyso-sn-glycero-3-phosphocholine + Carboxylate (R07387, EC 3.1.1.4). Catalysed by secretory phospholipase A2: 116497489, 116497709, 116497738, 116502386, PLA2G12A, 116495374, PLA2G1B, PLA2G12B; cytosolic phospholipase A2: PLA2G4A, PLA2G4C, 116489567, 116489876, 116489886, 116489887, 116489921, PLA2G4F, 116490054, 116490067; calcium-independent phospholipase A2: PLA2G6.
  2-Acyl-1-alkyl-sn-glycero-3-phosphate => 1-Alkyl-2-acylglycerol. 2-Acyl-1-alkyl-sn-glycero-3-phosphate + H2O <=> 1-Alkyl-2-acylglycerol + Orthophosphate (R04162, EC 3.1.3.4). Catalysed by phospholipid phosphatase: PLPP3 (116492085), PLPP2 (116499117), PLPP1 (116500384).
  1-Alkyl-2-acylglycerol => 1-Alkyl-2-acylglycerophosphoethanolamine. CDP-ethanolamine + 1-Alkyl-2-acylglycerol <=> CMP + 1-Alkyl-2-acylglycerophosphoethanolamine (R06364, EC 2.7.8.1). Catalysed by ethanolaminephosphotransferase: SELENOI, 116485714; choline/ethanolamine phosphotransferase: CEPT1.
  1-Alkyl-2-acylglycerophosphoethanolamine => O-1-Alk-1-enyl-2-acyl-sn-glycero-3-phosphoethanolamine. 1-Alkyl-2-acylglycerophosphoethanolamine + 2 Ferrocytochrome b5 + Oxygen + 2 H+ <=> O-1-Alk-1-enyl-2-acyl-sn-glycero-3-phosphoethanolamine + 2 Ferricytochrome b5 + 2 H2O (R04571, EC 1.14.19.77). Catalysed by plasmanylethanolamine desaturase: PEDS1 (116495729).
  1-Alkyl-2-acylglycerol => 1-Radyl-2-acyl-sn-glycero-3-phosphocholine. 1-Alkyl-2-acylglycerol + CDP-choline <=> 1-Radyl-2-acyl-sn-glycero-3-phosphocholine + CMP (R07389, EC 2.7.8.2). Catalysed by diacylglycerol cholinephosphotransferase: CHPT1; choline/ethanolamine phosphotransferase: CEPT1.
  Acylglycerone phosphate => O-Alkylglycerone phosphate. Acylglycerone phosphate + Long-chain alcohol <=> O-Alkylglycerone phosphate + Long-chain acid anion (R04311, EC 2.5.1.26). Catalysed by alkyldihydroxyacetonephosphate synthase: AGPS (116490559).

[Modules complete in this genome]
  Sulfoglycolipids biosynthesis, ceramide/1-alkyl-2-acylglycerol => sulfatide/seminolipid (M00067)
